# Vesicle trafficking > post-Golgi trafficking > clathrin coated vesicle (CCV) machinery > AP-5 cargo adaptor complex

Organism: Daucus carota
Source: MapMan bin assignment (PLAZA 5.0)

Vesicle trafficking > post-Golgi trafficking > clathrin coated vesicle (CCV) machinery > AP-5 cargo adaptor complex > large subunit zeta (AP5Z) (1):
- DCAR_022536

Vesicle trafficking > post-Golgi trafficking > clathrin coated vesicle (CCV) machinery > AP-5 cargo adaptor complex > large subunit beta (AP5B) (1):
- DCAR_023433

Vesicle trafficking > post-Golgi trafficking > clathrin coated vesicle (CCV) machinery > AP-5 cargo adaptor complex > medium subunit mu (AP5M) (1):
- DCAR_030580

Identifier: 22.3.1.6
Parent bin: Vesicle trafficking > post-Golgi trafficking > clathrin coated vesicle (CCV) machinery
Child terms with annotated genes: Vesicle trafficking > post-Golgi trafficking > clathrin coated vesicle (CCV) machinery > AP-5 cargo adaptor complex > large subunit zeta (AP5Z) (1); Vesicle trafficking > post-Golgi trafficking > clathrin coated vesicle (CCV) machinery > AP-5 cargo adaptor complex > large subunit beta (AP5B) (1); Vesicle trafficking > post-Golgi trafficking > clathrin coated vesicle (CCV) machinery > AP-5 cargo adaptor complex > medium subunit mu (AP5M) (1)
